Organism: Roseicyclus elongatus DSM 19469. Proteins placed by automatic annotation (unreviewed entries).

Sub-pathway: AMP from IMP
Step 2 of 2: adenylosuccinate lyase (EC 4.3.2.2). Genes: roselon_03296 (W8RWI2)
  N(6)-(1,2-dicarboxyethyl)-AMP = fumarate + AMP [RHEA:16853]
  (2S)-2-[5-amino-1-(5-phospho-beta-D-ribosyl)imidazole-4-carboxamido]succinate = 5-amino-1-(5-phospho-beta-D-ribosyl)imidazole-4-carboxamide + fumarate [RHEA:23920]

Pathway: AMP biosynthesis via de novo pathway (purine metabolism) in Roseicyclus elongatus DSM 19469.
